One subsystem of EMBL GEMs Pseudomonas borbori DSM 17834, a genome-scale metabolic model of Pseudomonas borbori DSM 17834: 74 reactions and 10 genes.
The model file names no subsystems; reactions are grouped by the subsystem or pathway that their identifiers have in BiGG, VMH, KEGG or MetaCyc, so a group may be only a fragment of its pathway.

- 3 Hydroxyphenylacetic acid [extracellular space] ⇌ 3 Hydroxyphenylacetic acid [periplasm]. 3 hydroxyphenylacetic acid transport via diffusion extracellular to periplasm, no gene assigned.
- Cis-Aconitate [extracellular space] ⇌ Cis-Aconitate [periplasm]. Cisaconitat transport via diffusion extracellular to periplasm, encoded by WP_090497906.1.
- Acetate [extracellular space] ⇌ Acetate [periplasm]. Acetate transport via diffusion (extracellular to periplasm), encoded by WP_090497256.1 or WP_090498638.1.
- Adenine [extracellular space] ⇌ Adenine [periplasm]. Adenine transport via diffusion (extracellular to periplasm), no gene assigned.
- L-Alanine [extracellular space] ⇌ L-Alanine [periplasm]. L-alanine transport via diffusion (extracellular to periplasm), no gene assigned.
- L-Arginine [extracellular space] ⇌ L-Arginine [periplasm]. L-arginine transport via diffusion (extracellular to periplasm), encoded by WP_090497636.1.
- Arsenite [extracellular space] ⇌ Arsenite [periplasm]. Arsenite transport via diffusion (extracellular to periplasm), no gene assigned.
- L-Aspartate [extracellular space] ⇌ L-Aspartate [periplasm]. L-aspartate transport via diffusion (extracellular to periplasm), no gene assigned.
- Butyrate (n-C4:0) [extracellular space] ⇌ Butyrate (n-C4:0) [periplasm]. Butyrate transport via diffusion (extracellular to periplasm), encoded by WP_090497256.1 or WP_090498638.1.
- Calcium [extracellular space] ⇌ Calcium [periplasm]. Calcium (Ca+2) transport via diffusion (extracellular to periplasm) (EC 3.6.3.8), encoded by WP_090497256.1 or WP_090498638.1.
- Cadmium [extracellular space] ⇌ Cadmium [periplasm]. Cadmium (Cd+2) transport via diffusion (extracellular to periplasm), encoded by WP_090497256.1 or WP_090498638.1.
- Choline [extracellular space] ⇌ Choline [periplasm]. Choline transport via diffusion (extracellular to periplasm), no gene assigned.
- Citrate [extracellular space] ⇌ Citrate [periplasm]. Citrate transport via diffusion (extracellular to periplasm), encoded by WP_090497906.1.
- Chloride [extracellular space] ⇌ Chloride [periplasm]. Chloride (Cl-1) transport via diffusion (extracellular to periplasm), encoded by WP_090497256.1 or WP_090498638.1.
- CO2 [extracellular space] ⇌ CO2 [periplasm]. CO2 transport via diffusion (extracellular to periplasm), encoded by WP_090497256.1 or WP_090498638.1.
- Co2+ [extracellular space] ⇌ Co2+ [periplasm]. Cobalt (Co+2) transport via diffusion (extracellular to periplasm), encoded by WP_090497256.1 or WP_090498638.1.
- Cu2+ [extracellular space] ⇌ Cu2+ [periplasm]. Copper (Cu+2) transport via diffusion (extracellular to periplasm), encoded by WP_090497256.1 or WP_090498638.1.
- Cu+ [extracellular space] ⇌ Cu+ [periplasm]. Copper (Cu+1) transport via diffusion (extracellular to periplasm), encoded by WP_090497256.1 or WP_090498638.1.
- Decanoate (n-C10:0) [extracellular space] ⇌ Decanoate (n-C10:0) [periplasm]. Decanoate transport via diffusion (extracellular to periplasm), no gene assigned.
- Ethanol [extracellular space] ⇌ Ethanol [periplasm]. Ethanol transport via diffusion (extracellular to periplasm), encoded by WP_090497256.1 or WP_090498638.1.
- Fe2+ [extracellular space] ⇌ Fe2+ [periplasm]. Iron (II) transport via diffusion (extracellular to periplasm), encoded by WP_090497256.1 or WP_090498638.1.
- Fe3+ [extracellular space] ⇌ Fe3+ [periplasm]. Iron (III) transport via diffusion (extracellular to periplasm), encoded by WP_090497256.1 or WP_090498638.1.
- Formate [extracellular space] ⇌ Formate [periplasm]. Formate transport via diffusion (extracellular to periplasm), encoded by WP_090497256.1 or WP_090498638.1.
- Sn-Glycero-3-phosphoethanolamine [extracellular space] ⇌ Sn-Glycero-3-phosphoethanolamine [periplasm]. Glycero-3-phosphoethanolamine transport via diffusion (extracellular to periplasm), no gene assigned.
- D-Galactarate [extracellular space] ⇌ D-Galactarate [periplasm]. D-galactarte transport via diffusion (extracellular to periplasm), no gene assigned.
- D-Galacturonate [extracellular space] ⇌ D-Galacturonate [periplasm]. D-galacturonate transport via diffusion (extracellular to periplasm), encoded by WP_090497256.1 or WP_090498638.1.
- D-Glucarate [extracellular space] ⇌ D-Glucarate [periplasm]. D-glucarate transport via diffusion (extracellular to periplasm), no gene assigned.
- D-Glucose [extracellular space] ⇌ D-Glucose [periplasm]. Glucose transport via diffusion (extracellular to periplasm), encoded by WP_090499110.1.
- D-Glucuronate [extracellular space] ⇌ D-Glucuronate [periplasm]. D-glucuronat transport via diffusion (extracellular to periplasm), encoded by WP_090497256.1 or WP_090498638.1.
- (R)-Glycerate [extracellular space] ⇌ (R)-Glycerate [periplasm]. D-glycerate transport via diffusion (extracellular to periplasm), no gene assigned.
- Glycerol [extracellular space] ⇌ Glycerol [periplasm]. Glycerol transport via diffusion (extracellular to periplasm), encoded by WP_090497256.1 or WP_090498638.1.
- Glycine [extracellular space] ⇌ Glycine [periplasm]. Glycine transport via diffusion (extracellular to periplasm), no gene assigned.
- Reduced glutathione [extracellular space] ⇌ Reduced glutathione [periplasm]. Glutathione transport via diffusion (extracellular to periplasm), no gene assigned.
- H2O [extracellular space] ⇌ H2O [periplasm]. H2O transport via diffusion (extracellular to periplasm), encoded by WP_090497256.1 or WP_090498638.1 or WP_090500526.1 (can also be spontaneous).
- H2 [extracellular space] ⇌ H2 [periplasm]. Hydrogen transport via diffusion (extracellular to periplasm), encoded by WP_090497256.1 or WP_090498638.1.
- L-Histidine [extracellular space] ⇌ L-Histidine [periplasm]. L-histidine transport via diffusion (extracellular to periplasm), no gene assigned.
- H+ [extracellular space] ⇌ H+ [periplasm]. Proton transport via diffusion (extracellular to periplasm), encoded by WP_090497256.1 or WP_090498638.1.
- Hypoxanthine [extracellular space] ⇌ Hypoxanthine [periplasm]. Hypoxanthine transport via diffusion (extracellular to periplasm), encoded by WP_090497256.1 or WP_090498638.1.
- Isocitrate [extracellular space] ⇌ Isocitrate [periplasm]. Citrate transport via diffusion extracellular to periplasm, encoded by WP_090497906.1.
- L-Isoleucine [extracellular space] ⇌ L-Isoleucine [periplasm]. L-isoleucine transport via diffusion (extracellular to periplasm), encoded by WP_090497256.1 or WP_090498638.1.
- Potassium [extracellular space] ⇌ Potassium [periplasm]. Potassium transport via diffusion (extracellular to periplasm), encoded by WP_090497256.1 or WP_090498638.1.
- L-Leucine [extracellular space] ⇌ L-Leucine [periplasm]. L-leucine transport via diffusion (extracellular to periplasm), encoded by WP_090497256.1 or WP_090498638.1.
- L-Lysine [extracellular space] ⇌ L-Lysine [periplasm]. L-lysine transport via diffusion (extracellular to periplasm), encoded by WP_090497256.1 or WP_090497636.1 or WP_090498638.1.
- Melibiose [extracellular space] ⇌ Melibiose [periplasm]. Melibiose transport via diffusion (extracellular to periplasm), no gene assigned.
- Methanol [extracellular space] ⇌ Methanol [periplasm]. Methanol transport via diffusion (extracellular to periplasm), encoded by WP_090497256.1 or WP_090498638.1.
- L-Methionine [extracellular space] ⇌ L-Methionine [periplasm]. L-methionine transport via diffusion (extracellular to periplasm), no gene assigned.
- Magnesium [extracellular space] ⇌ Magnesium [periplasm]. Magnesium (Mg+2) transport via diffusion (extracellular to periplasm), encoded by WP_090497256.1 or WP_090498638.1.
- Mn2+ [extracellular space] ⇌ Mn2+ [periplasm]. Manganese (Mn+2) transport via diffusion (extracellular to periplasm), encoded by WP_090497256.1 or WP_090498638.1.
- Molybdate [extracellular space] ⇌ Molybdate [periplasm]. Molybdate transport via diffusion (extracellular to periplasm), encoded by WP_090497256.1 or WP_090498638.1.
- Nitrous oxide [extracellular space] ⇌ Nitrous oxide [periplasm]. Nitrious oxide transport via diffusion (extracellular to periplasm), no gene assigned.
- Sodium [extracellular space] ⇌ Sodium [periplasm]. Sodium transport via diffusion (extracellular to periplasm), encoded by WP_090497256.1 or WP_090498638.1.
- Ammonium [extracellular space] ⇌ Ammonium [periplasm]. Ammonia transport via diffusion (extracellular to periplasm), encoded by WP_090497256.1 or WP_090498638.1 (can also be spontaneous).
- Nickel [extracellular space] ⇌ Nickel [periplasm]. Nickel transport via diffusion (extracellular to periplasm), encoded by WP_090497256.1 or WP_090498638.1.
- Nitrite [extracellular space] ⇌ Nitrite [periplasm]. Nitrite transport via diffusion (extracellular to periplasm), encoded by WP_090497256.1 or WP_090498638.1.
- Nitrate [extracellular space] ⇌ Nitrate [periplasm]. Nitrate transport via diffusion (extracellular to periplasm), encoded by WP_090497256.1 or WP_090498638.1.
- Octanoate (n-C8:0) [extracellular space] ⇌ Octanoate (n-C8:0) [periplasm]. Octanoate transport via diffusion (extracellular to periplasm), no gene assigned.
- Ornithine [extracellular space] ⇌ Ornithine [periplasm]. Ornithine transport via diffusion (extracellular to periplasm), no gene assigned.
- L-Phenylalanine [extracellular space] ⇌ L-Phenylalanine [periplasm]. L-phenylalanine transport via diffusion (extracellular to periplasm), no gene assigned.
- Phosphate [extracellular space] ⇌ Phosphate [periplasm]. Phosphate transport via diffusion (extracellular to periplasm), encoded by WP_090497256.1 or WP_090498638.1.
- Propionate (n-C3:0) [extracellular space] ⇌ Propionate (n-C3:0) [periplasm]. Propionate transport via diffusion, encoded by WP_090497256.1 or WP_090498638.1.
- L-Prolinylglycine [extracellular space] ⇌ L-Prolinylglycine [periplasm]. L-Prolinylglycine transport via diffusion (extracellular to periplasm), no gene assigned.
- Putrescine [extracellular space] ⇌ Putrescine [periplasm]. Putrescine transport via diffusion (extracellular to periplasm), no gene assigned.
- Pyruvate [extracellular space] ⇌ Pyruvate [periplasm]. Pyruvate transport via diffusion (extracellular to periplasm), encoded by WP_090497256.1 or WP_090498638.1.
- Raffinose [extracellular space] ⇌ Raffinose [periplasm]. Raffinose transport transport via diffusion extracellular to periplasm, no gene assigned.
- D-Ribose [extracellular space] ⇌ D-Ribose [periplasm]. Ribose transport via diffusion (extracellular to periplasm), no gene assigned.
- Sulfate [extracellular space] ⇌ Sulfate [periplasm]. Sulfate transport via diffusion (extracellular to periplasm), encoded by WP_090497256.1 or WP_090498638.1.
- Sucrose [extracellular space] ⇌ Sucrose [periplasm]. Sucrose transport transport via diffusion (extracellular to periplasm), encoded by WP_090500830.1.
- Sucrose [periplasm] → Sucrose [cytosol]. Sucrose transport via permease, no gene assigned.
- D-tartrate [extracellular space] ⇌ D-tartrate [periplasm]. D-tartrate transport via diffusion (extracellular to periplasm), no gene assigned.
- Taurine [extracellular space] ⇌ Taurine [periplasm]. Taurine transport via diffusion (extracellular to periplasm), encoded by WP_090497256.1 or WP_090498638.1 or WP_090502226.1.
- L-Tyrosine [extracellular space] ⇌ L-Tyrosine [periplasm]. L-tyrosine transport via diffusion (extracellular to periplasm), encoded by WP_090503960.1.
- Urea [extracellular space] ⇌ Urea [periplasm]. Urea transport via diffusion (extracellular to periplasm), encoded by WP_090499191.1.
- L-Valine [extracellular space] ⇌ L-Valine [periplasm]. L-valine transport via diffusion (extracellular to periplasm), encoded by WP_090497256.1 or WP_090498638.1.
- Zinc [extracellular space] ⇌ Zinc [periplasm]. Zinc (Zn+2) transport via diffusion (extracellular to periplasm), encoded by WP_090497256.1 or WP_090498638.1.

Genes: WP_090497906.1, WP_090497256.1, WP_090498638.1, WP_090497636.1, WP_090499110.1, WP_090500526.1, WP_090500830.1, WP_090502226.1, WP_090503960.1, WP_090499191.1

Subsystem: Transport, Outer Membrane Porin